A KEGG organism pathway
Organism: Cottoperca gobio (Eukaryotes > Animals > Fishes > other Teleostei)
The steps and any description are KEGG's general ones. This genome's genes are matched to them by orthology.

[Interactions and regulation (reference wiring, genes placed by orthology)]
  bmp2b group (bmp2b, bmp16, admp, bmp4, bmp6, 115024794 [BMP2]) activates bmpr1aa group (bmpr1aa, bmpr1ba, bmpr1bb, acvr1, acvr1l).
  bmpr1aa group activates smad1/smad5/smad9 by phosphorylation.
  bmpr1aa group binds bmpr2/acvr2a/115004852 [BMPR2] and the complex of hjv + neo1a.
  inhbb/115008624 [INHBB]/115020901 [INHBB] activates bmpr1aa group.
  The complex of smad4/smad10a/smad4a + smad1/smad5/smad9 induces expression of hamp/115021356 [HAMP]/115021357 [HAMP].
  The complex of Fe3+ + tfa activates tfr1a/tfr1b.
  tfr1a/tfr1b activates tfr2.
  tfr2 binds hjv.
  Fe3+ binds tfa.
  neo1a binds hjv.
  rgmd/rgma/rgmb binds bmpr1aa group.
  smad1/smad5/smad9 activates smad4/smad10a/smad4a.
  grem1a/grem2/grem1b inhibits bmp16 group (bmp2b, bmp16, admp, bmp4, bmp5, bmp6, bmp7b, bmp8a, gdf5, gdf6b, gdf6a, amh, 115024794 [BMP2], 115008387 [BMP7]).
  bmp16 group activates bmpr2/115004852 [BMPR2].
  nbl1 inhibits bmp16 group.
  chrd inhibits bmp16 group.
  admp group (bmp2b, bmp16, admp, bmp4, 115024794 [BMP2]) activates bmpr1aa group.
  nog1/nog2 inhibits bmp16 group.
  bambia inhibits bmpr1aa group.
  The complex of smad4/smad10a/smad4a + smad1/smad5/smad9 induces expression of id1 group (id1, id2a, id3, id4).
  mapk3/mapk1 inhibits smad1/smad5/smad9 and smad2 group (smad2, smad3a, smad3b, 115014050 [SMAD2], 115014051 [SMAD2]).
  smad2 group activates smad4/smad10a/smad4a.
  tmem53 inhibits smad1/smad5/smad9.
  lemd3 inhibits smad1/smad5/smad9 and smad2 group.
  thbs1b/thbs1a inhibits ltbp1.
  ltbp1 inhibits tgfb5 group (tgfb5, tgfb2, tgfb3, 115017895 [TGFB1], 115003471 [TGFB3]).
  tgfb5 group activates tgfbr2l/tgfbr2b/115005781 [TGFBR2].
  tgfbr2l/tgfbr2b/115005781 [TGFBR2] activates rhoab group (rhoab, rhoaa, 115008052 [RHOA], 115008238 [RHOA], 115010789 [RHOA], 115010790 [RHOA]) and ppp2r1bb group (ppp2r1bb, ppp2cb, ppp2cab, 115014641 [PPP2C]).
  ppp2r1bb group activates rps6kb1b/rps6kb1a/115013736 [RPS6KB] by dephosphorylation.
  rhoab group activates rock1.
  dcn inhibits tgfb5 group.
  tnfa/115016975 [TNF] indirectly activates smad6b/smad7/115027777 [SMAD6].
  smad6b/smad7/115027777 [SMAD6] inhibits smad2 group and smad1/smad5/smad9.
  smad6b/smad7/115027777 [SMAD6] binds smurf2/smurf1/115010103 [SMURF].
  smurf2/smurf1/115010103 [SMURF] inhibits tgfbr2l/tgfbr2b/115005781 [TGFBR2].
  zfyve9b/zfyve16/zfyve9a dissociates from smad2 group.
  The complex of smad4/smad10a/smad4a + smad2 group activates the complex of tfdp1 + e2f4/e2f5/115024932 [E2F4_5] + rbl1/rbl2.
  The complex of tfdp1 + e2f4/e2f5/115024932 [E2F4_5] + rbl1/rbl2 represses expression of myca/115005048 [MYC].
  myca/115005048 [MYC] inhibits cdkn2.
  The complex of skp1 + cul1 + rbx1 inhibits smad2 group.
  skib/skia binds the complex of ncor1 + skila + hdac1/115027770 [HDAC1_2] + sin3aa/115027058 [SIN3A].
  The complex of skib/skia + ncor1 + skila + hdac1/115027770 [HDAC1_2] + sin3aa/115027058 [SIN3A] inhibits smad4/smad10a/smad4a.
  nrros activates tgfb5 group by binding.
  tgif1/tgif2 inhibits smad2 group.
  The complex of sp1 + crebbpb group (crebbpb, ep300b, crebbpa, ep300a) induces expression of cdkn2.
  fsta inhibits inhbab group (inhbab, inhbb, 115005037 [INHBA], 115005896 [INHBA], 115008624 [INHBB], 115020901 [INHBB]).
  inhbab group activates acvr2a/acvr2ba.
  inhbab group inhibits tgfb5 group and spaw/ndr2/115016949 [NODAL].
  spaw/ndr2/115016949 [NODAL] activates acvr2a/acvr2ba.
  lft1 inhibits tgfb5 group and spaw/ndr2/115016949 [NODAL].
  bambia inhibits acvr1 group (acvr1, acvr1l, acvr1ba, 115007915 [ACVR1B]).
  acvr1 group activates smad2 group by phosphorylation.
  acvr1ba/acvr1c/115007915 [ACVR1B] activates smad2 group by phosphorylation.
  The complex of smad4/smad10a/smad4a + smad2 group induces expression of pitx2.

[Genes]
  skp1 (115019388): S-phase kinase-associated protein 1 [K03094]
  tnfa (115015660): tumor necrosis factor-like [K03156]
  115016975: uncharacterized protein LOC115016975 [K03156]
  cul1 (115006280): LOW QUALITY PROTEIN: cullin-1 [K03347]
  ppp2r1bb (115017387): serine/threonine-protein phosphatase 2A 65 kDa regulatory subunit A beta isoform [K03456]
  rbx1 (115012294): E3 ubiquitin-protein ligase RBX1 [K03868; EC 2.3.2.32]
  mapk3 (115012254): mitogen-activated protein kinase 1-like [K04371; EC 2.7.11.24]
  mapk1 (115013460): mitogen-activated protein kinase 1 isoform X1 [K04371; EC 2.7.11.24]
  115005048: transcriptional regulator Myc-like isoform X1 [K04377]
  myca (115025812): myc proto-oncogene protein isoform X1 [K04377]
  ppp2cb (115013268): serine/threonine-protein phosphatase 2A catalytic subunit beta isoform [K04382; EC 3.1.3.16]
  115014641: serine/threonine-protein phosphatase 2A catalytic subunit alpha isoform [K04382; EC 3.1.3.16]
  ppp2cab (115018826): serine/threonine-protein phosphatase 2A catalytic subunit alpha isoform [K04382; EC 3.1.3.16]
  115005781: TGF-beta receptor type-2-like [K04388; EC 2.7.11.30]
  tgfbr2l (115005886): TGF-beta receptor type-2-like [K04388; EC 2.7.11.30]
  tgfbr2b (115015457): TGF-beta receptor type-2 isoform X1 [K04388; EC 2.7.11.30]
  crebbpb (115011901): CREB-binding protein-like isoform X1 [K04498; EC 2.3.1.48]
  ep300b (115012711): histone acetyltransferase p300 isoform X1 [K04498; EC 2.3.1.48]
  crebbpa (115019593): CREB-binding protein-like isoform X1 [K04498; EC 2.3.1.48]
  ep300a (115024893): histone acetyltransferase p300-like [K04498; EC 2.3.1.48]
  115014050: mothers against decapentaplegic homolog 2 [K04500]
  115014051: mothers against decapentaplegic homolog 2 [K04500]
  smad2 (115016510): mothers against decapentaplegic homolog 2 isoform X1 [K04500]
  smad4 (115013358): mothers against decapentaplegic homolog 4 isoform X1 [K04501]
  smad10a (115015442): mothers against decapentaplegic homolog 4 [K04501]
  smad4a (115017230): mothers against decapentaplegic homolog 4 [K04501]
  115008052: rho-related GTP-binding protein RhoA-B [K04513]
  115008238: rho-related GTP-binding protein RhoA-D-like [K04513]
  rhoab (115010688): rho-related GTP-binding protein RhoA-B-like [K04513]
  115010789: rho-related GTP-binding protein RhoA-D [K04513]
  115010790: rho-related GTP-binding protein RhoA-C-like [K04513]
  rhoaa (115017526): rho-related GTP-binding protein RhoA-C [K04513]
  rock1 (115022974): rho-associated protein kinase 1 isoform X1 [K04514; EC 2.7.11.39]
  ncor1 (115018735): nuclear receptor corepressor 1 isoform X1 [K04650]
  chrd (115018072): chordin [K04657]
  nog1 (115012452): noggin [K04658]
  nog2 (115024643): noggin [K04658]
  dcn (115028341): decorin [K04660]
  fsta (115013848): follistatin [K04661]
  bmp4 (115027803): bone morphogenetic protein 4 [K04662]
  bmp5 (115019722): bone morphogenetic protein 5 [K04663]
  gdf5 (115008480): growth/differentiation factor 5-like [K04664]
  amh (115007372): LOW QUALITY PROTEIN: muellerian-inhibiting factor [K04665]
  spaw (115013701): LOW QUALITY PROTEIN: nodal homolog [K04666]
  115016949: LOW QUALITY PROTEIN: nodal homolog [K04666]
  ndr2 (115024788): nodal homolog [K04666]
  115005037: inhibin beta A chain-like [K04667]
  inhbab (115005038): inhibin beta A chain-like [K04667]
  115005896: inhibin beta A chain-like isoform X1 [K04667]
  lft1 (115003740): left-right determination factor 2-like [K04668]
  acvr2a (115018276): activin receptor type-2A isoform X1 [K04670; EC 2.7.11.30]
  115004852: bone morphogenetic protein receptor type-2-like [K04671; EC 2.7.11.30]
  bmpr2 (115018188): bone morphogenetic protein receptor type-2 [K04671; EC 2.7.11.30]
  bmpr1aa (115020318): bone morphogenetic protein receptor type-1A-like [K04673; EC 2.7.11.30]
  acvr1 (115026304): activin receptor type-1 [K04675; EC 2.7.11.30]
  acvr1l (115027094): activin receptor type-1-like [K04675; EC 2.7.11.30]
  smad1 (115012963): mothers against decapentaplegic homolog 1 [K04676]
  smad6b (115009721): mothers against decapentaplegic homolog 6 [K04677]
  115027777: mothers against decapentaplegic homolog 6 [K04677]
  115010103: E3 ubiquitin-protein ligase SMURF2-like isoform X1 [K04678; EC 2.3.2.26]
  smurf2 (115012055): LOW QUALITY PROTEIN: E3 ubiquitin-protein ligase SMURF2-like [K04678; EC 2.3.2.26]
  smurf1 (115012720): E3 ubiquitin-protein ligase SMURF1 isoform X1 [K04678; EC 2.3.2.26]
  zfyve9b (115006856): MAD, mothers against decapentaplegic interacting protein [K04679]
  zfyve16 (115016394): MAD, mothers against decapentaplegic interacting protein [K04679]
  zfyve9a (115022085): zinc finger FYVE domain-containing protein 9 isoform X1 [K04679]
  id1 (115008286): DNA-binding protein inhibitor ID-1 [K04680]
  rbl1 (115008867): retinoblastoma-like protein 1 isoform X1 [K04681]
  rbl2 (115023879): retinoblastoma-like protein 2 isoform X1 [K04681]
  e2f4 (115010161): transcription factor E2F4 [K04682]
  e2f5 (115022834): transcription factor E2F5-like [K04682]
  115024932: transcription factor E2F4-like [K04682]
  tfdp1 (115026698): transcription factor Dp-1 [K04683]
  sp1 (115008146): LOW QUALITY PROTEIN: transcription factor Sp1 [K04684]
  cdkn2 (115010295): cyclin-dependent kinase inhibitor 2B [K04685]
  pitx2 (115014941): pituitary homeobox 2 isoform X1 [K04686]
  115013736: ribosomal protein S6 kinase beta-2-like [K04688; EC 2.7.11.1]
  rps6kb1b (115018012): ribosomal protein S6 kinase beta-1-like [K04688; EC 2.7.11.1]
  rps6kb1a (115018618): ribosomal protein S6 kinase beta-1 isoform X1 [K04688; EC 2.7.11.1]
  hdac1 (115016094): probable histone deacetylase 1-B isoform X1 [K06067; EC 3.5.1.98]
  115027770: probable histone deacetylase 1-B [K06067; EC 3.5.1.98]
  tfr1a (115022702): transferrin receptor protein 1 isoform X1 [K06503]
  tfr1b (115025660): LOW QUALITY PROTEIN: transferrin receptor protein 1-like [K06503]
  neo1a (115027537): neogenin [K06766]
  fbn1 (115006498): LOW QUALITY PROTEIN: fibrillin-1 [K06825]
  rgmb (115014092): RGM domain family member B [K06847]
  bambia (115025806): BMP and activin membrane-bound inhibitor homolog [K10162]
  sin3aa (115010141): paired amphipathic helix protein Sin3a isoform X1 [K11644]
  115027058: paired amphipathic helix protein Sin3a-like [K11644]
  115017895: LOW QUALITY PROTEIN: transforming growth factor beta-1 proprotein-like [K13375]
  tgfb5 (115014648): transforming growth factor beta-2 proprotein-like [K13376]
  tgfb2 (115021567): transforming growth factor beta-2 proprotein [K13376]
  115003471: transforming growth factor beta-3 proprotein-like [K13377]
  tgfb3 (115027215): LOW QUALITY PROTEIN: transforming growth factor beta-3 proprotein [K13377]
  115007915: activin receptor type-1B-like [K13567; EC 2.7.11.30]
  acvr1ba (115010633): activin receptor type-1B-like [K13567; EC 2.7.11.30]
  acvr1c (115026287): activin receptor type-1C [K13568; EC 2.7.11.30]
  bmpr1ba (115013755): bone morphogenetic protein receptor type-1B [K13578; EC 2.7.11.30]
  bmpr1bb (115016468): bone morphogenetic protein receptor type-1B-like isoform X1 [K13578; EC 2.7.11.30]
  acvr2ba (115022968): activin receptor type-2B [K13596; EC 2.7.11.30]
  tfa (115021977): LOW QUALITY PROTEIN: serotransferrin-like [K14736]
  bmp6 (115025406): bone morphogenetic protein 6 [K16620]
  115008387: LOW QUALITY PROTEIN: bone morphogenetic protein 7-like [K16621]
  bmp7b (115011404): bone morphogenetic protein 7-like isoform X1 [K16621]
  bmp8a (115015649): bone morphogenetic protein 8A [K16622]
  smad5 (115014807): mothers against decapentaplegic homolog 5 [K16790]
  smad9 (115019326): mothers against decapentaplegic homolog 9 [K16791]
  thbs1b (115003467): LOW QUALITY PROTEIN: thrombospondin-1-like [K16857]
  thbs1a (115027426): LOW QUALITY PROTEIN: thrombospondin-1 [K16857]
  id2a (115027203): DNA-binding protein inhibitor ID-2 [K17693]
  id3 (115026968): DNA-binding protein inhibitor ID-3 [K17694]
  id4 (115021316): DNA-binding protein inhibitor ID-4-like [K17695]
  skila (115022824): Ski-like protein [K18499]
  tgif1 (115025490): LOW QUALITY PROTEIN: homeobox protein AKR-like [K19383]
  lemd3 (115028419): inner nuclear membrane protein Man1 [K19410]
  tgif2 (115007875): homeobox protein SIX5-like [K19553]
  nbl1 (115008053): neuroblastoma suppressor of tumorigenicity 1 [K19558]
  ltbp1 (115019866): latent-transforming growth factor beta-binding protein 1 isoform X1 [K19559]
  smad7 (115016901): mothers against decapentaplegic homolog 7 [K19631]
  gdf6b (115015874): growth/differentiation factor 6 [K20012]
  gdf6a (115021586): growth/differentiation factor 6-A-like [K20012]
  bmp2b (115003426): LOW QUALITY PROTEIN: bone morphogenetic protein 2 [K21283]
  bmp16 (115017332): bone morphogenetic protein 4-like [K21283]
  admp (115022925): bone morphogenetic protein 2-like [K21283]
  115024794: bone morphogenetic protein 2-like [K21283]
  115008624: inhibin beta B chain-like [K22687]
  115020901: inhibin beta B chain-like [K22687]
  inhbb (115026271): inhibin beta B chain-like [K22687]
  rgmd (115007560): repulsive guidance molecule A [K23096]
  rgma (115009901): repulsive guidance molecule A [K23096]
  hjv (115005715): hemojuvelin [K23100]
  hamp (115021231): hepcidin-like [K23106]
  115021356: hepcidin-like [K23106]
  115021357: hepcidin-like [K23106]
  grem1a (115004011): gremlin [K23318]
  grem2 (115019749): gremlin [K23318]
  grem1b (115027546): gremlin [K23318]
  thsd4 (115005027): thrombospondin type-1 domain-containing protein 4 isoform X1 [K23377]
  adamtsl7 (115007370): thrombospondin type-1 domain-containing protein 4-like [K23377]
  smad3a (115005681): mothers against decapentaplegic homolog 3 [K23605]
  smad3b (115009849): mothers against decapentaplegic homolog 3 [K23605]
  tfr2 (115005254): transferrin receptor protein 2 [K23910]
  nrros (115025839): transforming growth factor beta activator LRRC33 [K26317]
  skib (115008800): Ski oncogene [K26503]
  skia (115010816): Ski oncogene [K26503]
  tmem53 (115022572): transmembrane protein 53 [K28359]

Name of this pathway: TGF-beta signaling pathway - Cottoperca gobio
KEGG pathway cgob04350
Class: Environmental Information Processing > Signal transduction
